Organism: Solanum lycopersicum. Proteins placed by automatic annotation (unreviewed entries).

Sub-pathway: agmatine from L-arginine
Step 1 of 1: arginine decarboxylase (EC 4.1.1.19). Genes: ADC (E0ADH6), G8Z275, adc1 (Q5F307), Solyc10g054440.2 (A0A3Q7IH94)
  L-arginine + H(+) = agmatine + CO2 [RHEA:17641]

Not placed at a step:
Other members. Genes: ADC (A0A3Q7ETV2)

Pathway: agmatine biosynthesis (amine and polyamine biosynthesis) in Solanum lycopersicum.
